Organism: Streptomyces himalayensis subsp. aureolus. Proteins placed by automatic annotation (unreviewed entries).

Sub-pathway: (S)-dihydroorotate from bicarbonate
Step 1 of 3: carbamoyl-phosphate synthase (glutamine-hydrolyzing) (EC 6.3.5.5); glutaminase (EC 3.5.1.2). Genes: carA (H1V43_12100, A0A7W2D022)
  hydrogencarbonate + L-glutamine + 2 ATP + H2O = carbamoyl phosphate + L-glutamate + 2 ADP + phosphate + 2 H(+) [RHEA:18633]
  L-glutamine + H2O = L-glutamate + NH4(+) [RHEA:15889]
Step 1 of 3: carbamoyl-phosphate synthase (glutamine-hydrolyzing) (EC 6.3.5.5); carbamoyl-phosphate synthase (ammonia) (EC 6.3.4.16). Genes: carB (H1V43_12095, A0A7W2CZU3)
  hydrogencarbonate + L-glutamine + 2 ATP + H2O = carbamoyl phosphate + L-glutamate + 2 ADP + phosphate + 2 H(+) [RHEA:18633]
  hydrogencarbonate + NH4(+) + 2 ATP = carbamoyl phosphate + 2 ADP + phosphate + 2 H(+) [RHEA:18029]
Step 2 of 3: aspartate carbamoyltransferase (EC 2.1.3.2). Genes: pyrB (H1V43_12115, A0A7W2D0B8)
  carbamoyl phosphate + L-aspartate = N-carbamoyl-L-aspartate + phosphate + H(+) [RHEA:20013]
Step 3 of 3: dihydroorotase (EC 3.5.2.3). Genes: pyrC (H1V43_12110, A0A7W2CZW0)
  (S)-dihydroorotate + H2O = N-carbamoyl-L-aspartate + H(+) [RHEA:24296]

Sub-pathway: orotate from (S)-dihydroorotate (quinone route)
Step 1 of 1: dihydroorotate dehydrogenase (quinone) (EC 1.3.5.2). Genes: pyrD (H1V43_12090, A0A7W2CZP9)
  (S)-dihydroorotate + a quinone = orotate + a quinol [RHEA:30187]

Sub-pathway: UMP from orotate
Step 1 of 2: orotate phosphoribosyltransferase (EC 2.4.2.10). Genes: pyrE (H1V43_05905, A0A7W2CXX8)
  orotidine 5'-phosphate + diphosphate = orotate + 5-phospho-alpha-D-ribose 1-diphosphate [RHEA:10380]
Step 2 of 2: orotidine-5'-phosphate decarboxylase (EC 4.1.1.23). Genes: pyrF (H1V43_12085, A0A7W2CZR4)
  orotidine 5'-phosphate + H(+) = UMP + CO2 [RHEA:11596]

Pathway: UMP biosynthesis via de novo pathway (pyrimidine metabolism) in Streptomyces himalayensis subsp. aureolus.
